# Base excision repair - Caldanaerobacter subterraneus subsp. tengcongensis
KEGG pathway tte03410
Organism: Caldanaerobacter subterraneus subsp. tengcongensis (Prokaryotes > Bacteria > Clostridia > Caldanaerobacter)
Derived from the reference map by orthology, which does not show that the pathway is active here.
Class: Genetic Information Processing > Replication and repair

[Genes]
AlkA (TTE0574): 3-Methyladenine DNA glycosylase [K03660; EC 3.2.2.-, 4.2.99.18]
Nth (TTE1769): predicted EndoIII-related endonuclease [K10773; EC 3.2.2.-, 4.2.99.18]
Tag (TTE0091): 3-Methyladenine DNA glycosylase [K01246; EC 3.2.2.20]
TTE0077: Uracil-DNA glycosylase [K21929; EC 3.2.2.27]
XthA (TTE2226): Exonuclease III [K01142; EC 3.1.11.2]
Nfo (TTE1276): Endonuclease IV [K01151; EC 3.1.21.2]
RecJ (TTE1191): Single-stranded DNA-specific exonuclease [K07462; EC 3.1.-.-]
RecJ2 (TTE2108): Single-stranded DNA-specific exonuclease [K07462; EC 3.1.-.-]
Lig (TTE0605): NAD-dependent DNA ligase (contains BRCT domain type II) [K01972; EC 6.5.1.2]
